A KEGG organism pathway
Organism: Panthera uncia (snow leopard) (Eukaryotes > Animals > Mammals > Carnivora)
Genes are placed on KEGG's reference pathway by orthology. The organism may not use every step.

## Reaction sequence 1
1) beta-D-Glucose 6-phosphate => D-Glucono-1,5-lactone 6-phosphate. beta-D-Glucose 6-phosphate + NADP+ <=> D-Glucono-1,5-lactone 6-phosphate + NADPH + H+ (R02736, EC 1.1.1.363, 1.1.1.49). Catalysed by glucose-6-phosphate 1-dehydrogenase: G6PD (125932095); hexose-6-phosphate dehydrogenase: H6PD (125913608). Alternatively: beta-D-Glucose 6-phosphate + NAD+ <=> D-Glucono-1,5-lactone 6-phosphate + NADH + H+ (R10907, EC 1.1.1.363). Catalysed by glucose-6-phosphate 1-dehydrogenase: G6PD.
2) D-Glucono-1,5-lactone 6-phosphate => 6-Phospho-D-gluconate. D-Glucono-1,5-lactone 6-phosphate + H2O <=> 6-Phospho-D-gluconate (R02035, EC 3.1.1.31). Catalysed by 6-phosphogluconolactonase: PGLS (125929222); hexose-6-phosphate dehydrogenase: H6PD.
3) 6-Phospho-D-gluconate => D-Ribulose 5-phosphate. 6-Phospho-D-gluconate + NADP+ <=> D-Ribulose 5-phosphate + CO2 + NADPH + H+ (R01528, EC 1.1.1.44). Catalysed by 6-phosphogluconate dehydrogenase: PGD (125913133). Alternatively: 6-Phospho-D-gluconate + NAD+ <=> D-Ribulose 5-phosphate + CO2 + NADH + H+ (R10221, EC 1.1.1.343). Catalysed by 6-phosphogluconate dehydrogenase: PGD.
4) D-Ribulose 5-phosphate <=> D-Xylulose 5-phosphate (R01529, EC 5.1.3.1). Catalysed by ribulose-phosphate 3-epimerase: RPE (125911241).
5) From the product of step 3: D-Ribulose 5-phosphate <=> D-Ribose 5-phosphate. D-Ribose 5-phosphate <=> D-Ribulose 5-phosphate (R01056, EC 5.3.1.6). Catalysed by ribose 5-phosphate isomerase A: RPIA (125937421).
6) D-Ribose 5-phosphate + D-Xylulose 5-phosphate <=> Sedoheptulose 7-phosphate + D-Glyceraldehyde 3-phosphate. Sedoheptulose 7-phosphate + D-Glyceraldehyde 3-phosphate <=> D-Ribose 5-phosphate + D-Xylulose 5-phosphate (R01641, EC 2.2.1.1). Catalysed by transketolase: TKTL2 (125923172), TKT (125929473), TKTL1 (125932083).
7) Sedoheptulose 7-phosphate + D-Glyceraldehyde 3-phosphate <=> D-Erythrose 4-phosphate + D-Fructose 6-phosphate (R08575, EC 2.2.1.2). Catalysed by transaldolase: TALDO1 (125937763).
8) D-Erythrose 4-phosphate + D-Xylulose 5-phosphate <=> D-Fructose 6-phosphate + D-Glyceraldehyde 3-phosphate. D-Fructose 6-phosphate + D-Glyceraldehyde 3-phosphate <=> D-Erythrose 4-phosphate + D-Xylulose 5-phosphate (R01067, EC 2.2.1.1). Catalysed by transketolase: TKTL2, TKT, TKTL1.
9) D-Fructose 6-phosphate <=> alpha-D-Glucose 6-phosphate. alpha-D-Glucose 6-phosphate <=> D-Fructose 6-phosphate (R13199, EC 5.3.1.9). Catalysed by glucose-6-phosphate isomerase: GPI (125915289).
10) alpha-D-Glucose 6-phosphate <=> beta-D-Glucose 6-phosphate (R02739, EC 5.3.1.9). Catalysed by glucose-6-phosphate isomerase: GPI.

## Further reactions
D-Fructose 6-phosphate => D-Fructose 1,6-bisphosphate. ATP + D-Fructose 6-phosphate <=> ADP + D-Fructose 1,6-bisphosphate (R00756, EC 2.7.1.11). Catalysed by 6-phosphofructokinase 1: PFKP (125918508), PFKM (125920192), PFKL (125920667).
D-Fructose 1,6-bisphosphate <=> D-Glyceraldehyde 3-phosphate. D-Fructose 1,6-bisphosphate <=> Glycerone phosphate + D-Glyceraldehyde 3-phosphate (R01068, EC 4.1.2.13). Catalysed by fructose-bisphosphate aldolase, class I: ALDOB (125926153), ALDOC (125926835), ALDOA (125928032).
D-Ribose 5-phosphate <=> 5-Phospho-alpha-D-ribose 1-diphosphate. ATP + D-Ribose 5-phosphate <=> AMP + 5-Phospho-alpha-D-ribose 1-diphosphate (R01049, EC 2.7.6.1). Catalysed by ribose-phosphate pyrophosphokinase: PRPS1L1 (125930824), PRPS2 (125931477), PRPS1 (125932232).
D-Fructose 1,6-bisphosphate => D-Fructose 6-phosphate. D-Fructose 1,6-bisphosphate + H2O <=> D-Fructose 6-phosphate + Orthophosphate (R00762, EC 3.1.3.11). Catalysed by fructose-1,6-bisphosphatase I: FBP2 (125910199), FBP1 (125910266).
alpha-D-Glucose 6-phosphate <=> beta-D-Fructose 6-phosphate (R02740, EC 5.3.1.9). Catalysed by glucose-6-phosphate isomerase: GPI.
D-Gluconic acid => 6-Phospho-D-gluconate. ATP + D-Gluconic acid <=> ADP + 6-Phospho-D-gluconate (R01737, EC 2.7.1.12). Catalysed by gluconokinase: IDNK (125935951).
D-Glycerate => 2-Phospho-D-glycerate. D-Glycerate + ATP <=> 2-Phospho-D-glycerate + ADP (R08572, EC 2.7.1.165). Catalysed by glycerate 2-kinase: GLYCTK (125929441).
D-Glucono-1,5-lactone => D-Gluconic acid. D-Glucono-1,5-lactone + H2O <=> D-Gluconic acid (R01519, EC 3.1.1.17). Catalysed by gluconolactonase: RGN (125932144).
D-Ribose <=> D-Ribose 5-phosphate. ATP + D-Ribose <=> ADP + D-Ribose 5-phosphate (R01051, EC 2.7.1.15). Catalysed by ribokinase: RBKS (125937302).
alpha-D-Ribose 1-phosphate <=> D-Ribose 5-phosphate (R01057, EC 5.4.2.2, 5.4.2.7). Catalysed by phosphoglucomutase: PGM1 (125912535); phosphoglucomutase / phosphopentomutase: PGM2 (125922703).
Sedoheptulose => Sedoheptulose 7-phosphate. ATP + Sedoheptulose <=> ADP + Sedoheptulose 7-phosphate (R01844, EC 2.7.1.14). Catalysed by sedoheptulokinase: SHPK (125926916).
2-Deoxy-D-ribose 1-phosphate <=> 2-Deoxy-D-ribose 5-phosphate (R02749, EC 5.4.2.7). Catalysed by phosphoglucomutase / phosphopentomutase: PGM2.
2-Deoxy-D-ribose 5-phosphate <=> D-Glyceraldehyde 3-phosphate. 2-Deoxy-D-ribose 5-phosphate <=> D-Glyceraldehyde 3-phosphate + Acetaldehyde (R01066, EC 4.1.2.4). Catalysed by deoxyribose-phosphate aldolase: DERA (125918875).
Deoxyribose <=> 2-Deoxy-D-ribose 5-phosphate. 2-Deoxy-D-ribose 5-phosphate + ADP <=> Deoxyribose + ATP (R02750, EC 2.7.1.15). Catalysed by ribokinase: RBKS.

## Compounds on the reference map, across all species
Pyruvate; D-Glucose; D-Fructose 6-phosphate; D-Ribose 5-phosphate; D-Glyceraldehyde 3-phosphate; 5-Phospho-alpha-D-ribose 1-diphosphate; D-Ribose; 3-Phospho-D-glycerate; D-Glucono-1,5-lactone; D-Ribulose 5-phosphate; 2-Dehydro-3-deoxy-D-gluconate; beta-D-Glucose; D-Xylulose 5-phosphate; D-Gluconic acid; D-Glycerate; D-Erythrose 4-phosphate; 6-Phospho-D-gluconate; D-Fructose 1,6-bisphosphate; D-Glyceraldehyde; alpha-D-Ribose 1-phosphate; 2-Phospho-D-glycerate; alpha-D-Glucose 6-phosphate; 2-Deoxy-D-ribose 1-phosphate; 2-Deoxy-D-ribose 5-phosphate; D-Ribose 1,5-bisphosphate; beta-D-Glucose 6-phosphate; D-Ribulose 1,5-bisphosphate; 6-Phospho-2-dehydro-D-gluconate; D-Glucono-1,5-lactone 6-phosphate; Deoxyribose; Sedoheptulose; 2-Amino-2-deoxy-D-gluconate; 2-Dehydro-3-deoxy-6-phospho-D-gluconate; Sedoheptulose 7-phosphate; D-arabino-Hex-3-ulose 6-phosphate; 2-Keto-D-gluconic acid; D-Glucosaminate-6-phosphate

Name of this pathway: Pentose phosphate pathway - Panthera uncia (snow leopard)
KEGG pathway puc00030
Class: Metabolism > Carbohydrate metabolism

The pentose phosphate pathway is a process of glucose turnover that produces NADPH as reducing equivalents and pentoses as essential parts of nucleotides. There are two different phases in the pathway. One is irreversible oxidative phase in which glucose-6P is converted to ribulose-5P by oxidative decarboxylation, and NADPH is generated. The other is reversible non-oxidative phase in which phosphorylated sugars are interconverted to generate xylulose-5P, ribulose-5P, and ribose-5P. Phosphoribosyl pyrophosphate (PRPP) formed from ribose-5P is an activated compound used in the biosynthesis of histidine and purine/pyrimidine nucleotides. This pathway map also shows the Entner-Doudoroff pathway where 6-P-gluconate is dehydrated and then cleaved into pyruvate and glyceraldehyde-3P.

## Modules complete in this genome
Pentose phosphate pathway (Pentose phosphate cycle) (M00004)
PRPP biosynthesis, ribose-5P => PRPP (M00005)
Pentose phosphate pathway, oxidative phase, glucose-6P => ribulose-5P (M00006)
Pentose phosphate pathway, non-oxidative phase, fructose-6P => ribose-5P (M00007)

## Related pathways
Glycolysis / Gluconeogenesis; Pentose and glucuronate interconversions; Galactose metabolism; Purine metabolism; Pyrimidine metabolism; Histidine metabolism; Glyoxylate and dicarboxylate metabolism; Vitamin B6 metabolism
